Organism: Flammeovirga agarivorans. Proteins placed by automatic annotation (unreviewed entries).

Sub-pathway: (S)-tetrahydrodipicolinate from L-aspartate
Step 1 of 4: aspartate kinase (EC 2.7.2.4). Genes: HGP29_13970 (A0A7X8SLH9), HGP29_13830 (A0A7X8XWI6)
  L-aspartate + ATP = 4-phospho-L-aspartate + ADP [RHEA:23776]
Step 1 of 4: aspartate kinase (EC 2.7.2.4); homoserine dehydrogenase (EC 1.1.1.3). Genes: thrA (HGP29_26110, A0A7X8SQT6)
  L-aspartate + ATP = 4-phospho-L-aspartate + ADP [RHEA:23776]
  L-homoserine + NAD(+) = L-aspartate 4-semialdehyde + NADH + H(+) [RHEA:15757]
  L-homoserine + NADP(+) = L-aspartate 4-semialdehyde + NADPH + H(+) [RHEA:15761]
Step 2 of 4: aspartate-semialdehyde dehydrogenase (EC 1.2.1.11). Genes: asd (HGP29_00815, A0A7X8XU33)
  L-aspartate 4-semialdehyde + phosphate + NADP(+) = 4-phospho-L-aspartate + NADPH + H(+) [RHEA:24284]
Step 3 of 4: 4-hydroxy-tetrahydrodipicolinate synthase (EC 4.3.3.7). Genes: dapA (HGP29_15620, A0A7X8SM42)
  L-aspartate 4-semialdehyde + pyruvate = (2S,4S)-4-hydroxy-2,3,4,5-tetrahydrodipicolinate + H2O + H(+) [RHEA:34171]
Step 4 of 4: 4-hydroxy-tetrahydrodipicolinate reductase (EC 1.17.1.8). Genes: dapB (HGP29_07760, A0A7X8XV76)
  (S)-2,3,4,5-tetrahydrodipicolinate + NADP(+) + H2O = (2S,4S)-4-hydroxy-2,3,4,5-tetrahydrodipicolinate + NADPH + H(+) [RHEA:35331]
  (S)-2,3,4,5-tetrahydrodipicolinate + NAD(+) + H2O = (2S,4S)-4-hydroxy-2,3,4,5-tetrahydrodipicolinate + NADH + H(+) [RHEA:35323]

Sub-pathway: DL-2,6-diaminopimelate from LL-2,6-diaminopimelate
Step 1 of 1: diaminopimelate epimerase (EC 5.1.1.7). Genes: dapF (HGP29_00885, A0A7X8XTY6)
  (2S,6S)-2,6-diaminopimelate = meso-2,6-diaminopimelate [RHEA:15393]

Sub-pathway: L-lysine from DL-2,6-diaminopimelate
Step 1 of 1: diaminopimelate decarboxylase (EC 4.1.1.20). Genes: lysA (HGP29_13255, A0A7X8SL16)
  meso-2,6-diaminopimelate + H(+) = L-lysine + CO2 [RHEA:15101]

Pathway: L-lysine biosynthesis via DAP pathway (amino-acid biosynthesis) in Flammeovirga agarivorans.
